Cthrc1
Organism: Mus musculus (translated from human by orthology)
Identifier: Q9D1D6
Protein name: Collagen triple helix repeat-containing protein 1

Regulation collected from pathway and interaction resources:
1. Wnt11 (Protein Wnt-11) acts on Cthrc1 [Cellinker; PMID 18606138]
2. Wnt3a (Protein Wnt-3a) acts on Cthrc1 [Cellinker; PMID 18606138]
3. Wnt5a (Protein Wnt-5a) acts on Cthrc1 [Cellinker; PMID 18606138]
4. Ar (Androgen receptor) regulates transcription of Cthrc1 [HTRIdb; PMID 20610535]